(R)-mevalonate degradation in Oceanobacillus zhaokaii

Class: Metabolic intermediate metabolism. Proteins placed by automatic annotation (unreviewed entries).

Sub-pathway: (S)-3-hydroxy-3-methylglutaryl-CoA from (R)-mevalonate
Step 1 of 1: hydroxymethylglutaryl-CoA reductase (EC 1.1.1.88). Genes: CUC15_01190 (A0A345PCF3)
  (R)-mevalonate + 2 NAD(+) + CoA = (3S)-3-hydroxy-3-methylglutaryl-CoA + 2 NADH + 2 H(+) [RHEA:14833]
